Thiamine diphosphate biosynthesis in Nocardioides anomalus

Class: Cofactor biosynthesis. Proteins placed by automatic annotation (unreviewed entries).

Sub-pathway: thiamine diphosphate from thiamine phosphate
Step 1 of 1: thiamine-phosphate kinase (EC 2.7.4.16). Genes: thiL (G5V58_05660, A0A6G6WAR0)
  thiamine phosphate + ATP = thiamine diphosphate + ADP [RHEA:15913]
